Cytoskeleton organisation > microfilament network > actin polymerisation > formin actin filament elongation factor activities > group-II formin
Digitaria exilis, MapMan bin assignment (PLAZA 5.0)

Identifier: 20.2.2.6.2
Parent bin: Cytoskeleton organisation > microfilament network > actin polymerisation > formin actin filament elongation factor activities

Genes assigned to this bin (11):
Dexi1A01G0030050, Dexi5A01G0009230, Dexi1B01G0028900, Dexi2B01G0030920, Dexi2A01G0032060, Dexi6A01G0009950, Dexi5B01G0009670, Dexi6B01G0008860, Dexi2A01G0032100, Dexi2B01G0030950, Dexi3A01G0033550
